Urea cycle in Lentibacillus salicampi

Class: Nitrogen metabolism. Proteins placed by automatic annotation (unreviewed entries).

Sub-pathway: L-ornithine and urea from L-arginine
Step 1 of 1: arginase (EC 3.5.3.1). Genes: rocF (E4U82_12630, A0A4Y9ADD6)
  L-arginine + H2O = urea + L-ornithine [RHEA:20569]
